L-valine biosynthesis in Sulfolobus acidocaldarius DSM 639

Class: Amino-acid biosynthesis. Proteins placed by automatic annotation (unreviewed entries).

Sub-pathway: L-valine from pyruvate
Step 1 of 4: acetolactate synthase (EC 2.2.1.6). Genes: Saci_1561 (Q4J8K7)
  2 pyruvate + H(+) = (2S)-2-acetolactate + CO2 [RHEA:25249]
